# Glycerophospholipid metabolism - Xanthomonas rydalmerensis
KEGG pathway xry00564
Organism: Xanthomonas rydalmerensis (Prokaryotes > Bacteria > other Gammaproteobacteria > Xanthomonas)
Projected from a reference pathway through KEGG orthologs, so not all of it need apply to this organism.
Only part of this genome's gene assignments is listed here.
Class: Metabolism > Lipid metabolism

## Reactions
* Phosphatidylcholine => Choline phosphate + 1,2-Diacyl-sn-glycerol. Phosphatidylcholine + H2O <=> 1,2-Diacyl-sn-glycerol + Choline phosphate (R01312, EC 3.1.4.3). Catalysed by phospholipase C: QN244_05515.
* 1-Acyl-sn-glycerol 3-phosphate => Phosphatidate. Phosphatidate + CoA <=> 1-Acyl-sn-glycerol 3-phosphate + Acyl-CoA (R02241, EC 2.3.1.51). Catalysed by 1-acyl-sn-glycerol-3-phosphate acyltransferase: QN244_20730.
* sn-Glycerol 3-phosphate <=> Glycerone phosphate. sn-Glycerol 3-phosphate + FAD <=> Glycerone phosphate + FADH2 (R00848, EC 1.1.5.3). Catalysed by glycerol-3-phosphate dehydrogenase: glpD (QN244_02795).
* sn-Glycerol 3-phosphate => 1-Acyl-sn-glycerol 3-phosphate. sn-Glycerol 3-phosphate + Acyl-CoA <=> 1-Acyl-sn-glycerol 3-phosphate + CoA (R00851, EC 2.3.1.15). Catalysed by glycerol-3-phosphate O-acyltransferase: plsB (QN244_21240).
* Phosphatidylethanolamine => Ethanolamine phosphate + 1,2-Diacyl-sn-glycerol. Phosphatidylethanolamine + H2O <=> 1,2-Diacyl-sn-glycerol + Ethanolamine phosphate (R02052, EC 3.1.4.3). Catalysed by phospholipase C: QN244_05515.
* CDP-diacylglycerol => Phosphatidylglycerophosphate. CDP-diacylglycerol + sn-Glycerol 3-phosphate <=> CMP + Phosphatidylglycerophosphate (R01801, EC 2.7.8.5). Catalysed by CDP-diacylglycerol---glycerol-3-phosphate 3-phosphatidyltransferase: pgsA (QN244_12475).
* Phosphatidylglycerol => 1,2-Diacyl-sn-glycerol + 1,2-Diacyl-sn-glycerol. Phosphatidylglycerol + H2O <=> 1,2-Diacyl-sn-glycerol + sn-Glycerol 3-phosphate (R02027, EC 3.1.4.3). Catalysed by phospholipase C: QN244_05515.
* Phosphatidylglycerol => Cardiolipin. 2 Phosphatidylglycerol <=> Cardiolipin + Glycerol (R07390, EC 2.7.8.-). Catalysed by cardiolipin synthase A/B: cls (QN244_00075), clsB (QN244_20845), cls (QN244_20875).
